MapMan bin: Chromatin organisation > post-translational histone modification > PRC1 bifunctional histone ubiquitination and methylation reader complex > associated factors > methylation reader (Alfin)
Species: Oryza sativa ssp. japonica
Database: MapMan bin assignment (PLAZA 5.0)
Identifier: 12.3.6.2.2
Parent bin: Chromatin organisation > post-translational histone modification > PRC1 bifunctional histone ubiquitination and methylation reader complex > associated factors

Genes assigned to this bin (10):
- LOC107277190 (PHD finger protein ALFIN-LIKE 1)
- LOC4324896 (PHD finger protein ALFIN-LIKE 6-like)
- LOC4334579 (PHD finger protein ALFIN-LIKE 3-like)
- LOC4335954 (PHD finger protein ALFIN-LIKE 4-like)
- LOC4337899 (PHD finger protein ALFIN-LIKE 1-like)
- LOC4338816 (PHD finger protein ALFIN-LIKE 5-like)
- LOC4342784 (PHD finger protein ALFIN-LIKE 2-like)
- LOC4343868 (PHD finger protein ALFIN-LIKE 9-like)
- LOC4350183 (PHD finger protein ALFIN-LIKE 8-like)
- LOC9269003 (PHD finger protein ALFIN-LIKE 7-like)
